CTP biosynthesis via de novo pathway in Seongchinamella unica

Class: Pyrimidine metabolism. Proteins placed by automatic annotation (unreviewed entries).

Sub-pathway: UDP from UMP (UMPK route)
Step 1 of 1: UMP kinase (EC 2.7.4.22). Genes: pyrH (E2F43_02375, A0A4R5LUL9)
  UMP + ATP = UDP + ADP [RHEA:24400]

Sub-pathway: CTP from UDP
Step 2 of 2: CTP synthase (glutamine hydrolyzing) (EC 6.3.4.2). Genes: pyrG (E2F43_08630, A0A4R5LS01)
  UTP + L-glutamine + ATP + H2O = CTP + L-glutamate + ADP + phosphate + 2 H(+) [RHEA:26426]
  UTP + NH4(+) + ATP = CTP + ADP + phosphate + 2 H(+) [RHEA:16597]
  L-glutamine + H2O = L-glutamate + NH4(+) [RHEA:15889]
